Gut microbiome atlas model msp_0759: Galactose metabolism
Organism: unclassified Clostridiales 5 (metagenomic species pangenome msp_0759)
3 reactions.
The model file names no subsystems; reactions are grouped by the subsystem or pathway that their identifiers have in BiGG, VMH, KEGG or MetaCyc, so a group may be only a fragment of its pathway.

- H2O + Sucrose -> D-Glucose + D-Fructose in the cytosol. alpha-D-Glucoside glucohydrolase (EC 3.2.1.20, 3.2.1.26, 3.2.1.48), no gene assigned.
- UDP-glucose + D-Galactose 1-phosphate <-> UDP-galactose + Glucose-1-phosphate in the cytosol. UDPglucose:alpha-D-galactose-1-phosphate uridylyltransferase (EC 2.7.7.12), no gene assigned.
- ATP + D-Tagatose 6-phosphate -> ADP + D-Tagatose 1,6-biphosphate in the cytosol. ATP:D-tagatose-6-phosphate 1-phosphotransferase (EC 2.7.1.11, 2.7.1.144, 2.7.1.145, 2.7.1.56), no gene assigned.